Carbohydrate-active enzymes of one genome, by CAZy family (locus or protein name [GenBank protein]).
Glycoside Hydrolases (GH) in 8 proteins; GlycosylTransferases (GT) in 22 proteins; Carbohydrate Esterases (CE) in 1 proteins; Carbohydrate-Binding Modules (CBM) in 1 proteins

GH3 (1): RMQ67_05935 [WNL31023.1]
GH17 (1): RMQ67_07945 [WNL31417.1]
GH17+GT2 (1): RMQ67_07565 [WNL31343.1]
GH23 (1): RMQ67_06405 [WNL31116.1]
GH23+CBM50 (1): RMQ67_08935 [WNL31603.1]
GH24 (2): RMQ67_06070 [WNL31050.1]; RMQ67_06995 [WNL31233.1]
GH102 (1): RMQ67_02485 [WNL32425.1]
GT2 (3): RMQ67_04340 [WNL32772.1]; RMQ67_09165 [WNL31647.1]; RMQ67_04320 [WNL32768.1]
GT4 (6): RMQ67_08585 [WNL31535.1]; RMQ67_08600 [WNL31538.1]; RMQ67_04310 [WNL32766.1]; RMQ67_04380 (fragment) [WNL32780.1]; RMQ67_08595 [WNL31537.1]; RMQ67_04325 [WNL32769.1]
GT9 (3): RMQ67_04270 (WaaC) (fragment) [WNL32966.1]; RMQ67_04345 [WNL32773.1]; RMQ67_04355 [WNL32775.1]
GT19 (1): RMQ67_02140 (LpxB) [WNL32356.1]
GT28 (1): RMQ67_04845 [WNL32863.1]
GT30 (1): RMQ67_03350 (WaaA) [WNL32586.1]
GT51 (1): RMQ67_03950 [WNL32706.1]
GT56 (1): RMQ67_02370 [WNL32402.1]
GT119 (2): RMQ67_05440 [WNL30924.1]; RMQ67_04850 [WNL32864.1]
GT121 (1): RMQ67_04315 [WNL32767.1]
GTnc (1): RMQ67_02270 (PseG) [WNL32382.1]
CE11 (1): RMQ67_02695 (LpxC) (fragment) [WNL32466.1]

Together, these records describe Arcobacter sp. AZ-2023 LEO 53.